One subsystem of phaeogem Chrysoparadoxa australica, a genome-scale metabolic model of Chrysoparadoxa australica: 6 reactions and 17 genes.

- L-aspartate 4-semialdehyde + phosphate + NADP+ ⇌ L-aspartyl-4-phosphate + NADPH + H+ in the cytosol. L-Aspartate-4-semialdehyde:NADP+ oxidoreductase (phosphorylating), encoded by (C_australica_Contig_10370_1_1) or (C_australica_Contig_2970_1_1) or (C_australica_Contig_31_13_5).
- L-aspartate + ATP → L-aspartyl-4-phosphate + ADP in the cytosol. ATP:L-aspartate 4-phosphotransferase, encoded by (C_australica_Contig_1418_1_1) or (C_australica_Contig_1270_2_2) or (C_australica_Contig_21596_1_1) or (C_australica_Contig_1794_1_2) or (C_australica_Contig_8178_1_1).
- meso-diaminopimelate + H+ → L-lysine + CO2 in the cytosol. meso-2,6-Diaminoheptanedioate carboxy-lyase, encoded by (C_australica_Contig_278_17_1 and C_australica_Contig_278_19_1) or (C_australica_Contig_15203_1_1).
- pyruvate + L-aspartate 4-semialdehyde → H+ + (2S,4S)-4-hydroxy-2,3,4,5-tetrahydrodipicolinate + H2O in the cytosol. L-Aspartate-4-semialdehyde hydro-lyase (adding pyruvate and, encoded by (C_australica_Contig_5054_1_1) or (C_australica_Contig_165_14_1) or (C_australica_Contig_1077_3_1) or (C_australica_Contig_2773_2_1) or (C_australica_Contig_3869_2_1) or (C_australica_Contig_3869_2_1 and C_australica_Contig_165_14_1).
- (2S,4S)-4-hydroxy-2,3,4,5-tetrahydrodipicolinate + NAD(P)H + H+ → (S)-2,3,4,5-tetrahydrodipicolinate + NAD(P)+ + H2O in the cytosol. RXN-14014, encoded by C_australica_Contig_1107_4_1.
- H+ + (S)-2,3,4,5-tetrahydrodipicolinate + H2O ⇌ L-α-amino-ε-keto-pimelate in the cytosol. rxn03012, no gene assigned.

Genes: C_australica_Contig_10370_1_1, C_australica_Contig_2970_1_1, C_australica_Contig_31_13_5, C_australica_Contig_1418_1_1, C_australica_Contig_1270_2_2, C_australica_Contig_21596_1_1, C_australica_Contig_1794_1_2, C_australica_Contig_8178_1_1, C_australica_Contig_278_17_1, C_australica_Contig_278_19_1, C_australica_Contig_15203_1_1, C_australica_Contig_5054_1_1, C_australica_Contig_165_14_1, C_australica_Contig_1077_3_1, C_australica_Contig_2773_2_1, C_australica_Contig_3869_2_1, C_australica_Contig_1107_4_1

Subsystem: L-lysine biosynthesis III